One subsystem of EMBL GEMs Weissella ceti WS105, a genome-scale metabolic model of Weissella ceti WS105: 88 reactions and 23 genes.
The model file names no subsystems; reactions are grouped by the subsystem or pathway that their identifiers have in BiGG, VMH, KEGG or MetaCyc, so a group may be only a fragment of its pathway.

reaction | equation | compartment | EC | gene rule | PMID
3-oxoacyl-[acyl-carrier-protein] reductase (n-C4:0) | Acetoacetyl-ACP + H+ + Nicotinamide adenine dinucleotide phosphate - reduced ⇌ (3R)-3-Hydroxyacyl-[acyl-carrier protein] + Nicotinamide adenine dinucleotide phosphate | cytosol | 1.1.1.100 | WP_009765337.1 | -
3-hydroxyacyl-[acyl-carrier-protein] dehydratase (n-C4:0) | (3R)-3-Hydroxyacyl-[acyl-carrier protein] → But-2-enoyl-[acyl-carrier protein] + H2O | cytosol | 4.2.1.58 | WP_009765331.1 or WP_009765340.1 | -
Enoyl-[acyl-carrier-protein] reductase (NADH) (n-C4:0) | But-2-enoyl-[acyl-carrier protein] + H+ + Nicotinamide adenine dinucleotide - reduced → Butyryl-ACP (n-C4:0ACP) + Nicotinamide adenine dinucleotide | cytosol | 2.3.1.- | WP_009765335.1 | -
3-oxoacyl-[acyl-carrier-protein] synthase (n-C6:0) | Butyryl-ACP (n-C4:0ACP) + H+ + Malonyl-[acyl-carrier protein] → 3-Oxohexanoyl-[acyl-carrier protein] + Acyl carrier protein + CO2 | cytosol | 2.3.1.86 | WP_009765333.1 | -
3-oxoacyl-[acyl-carrier-protein] reductase (n-C6:0) | 3-Oxohexanoyl-[acyl-carrier protein] + H+ + Nicotinamide adenine dinucleotide phosphate - reduced ⇌ (R)-3-Hydroxyhexanoyl-[acyl-carrier protein] + Nicotinamide adenine dinucleotide phosphate | cytosol | 2.3.1.86 | WP_009765337.1 | -
3-hydroxyacyl-[acyl-carrier-protein] dehydratase (n-C6:0) | (R)-3-Hydroxyhexanoyl-[acyl-carrier protein] → H2O + Trans-Hex-2-enoyl-[acyl-carrier protein] | cytosol | 4.2.1.59 | WP_009765331.1 or WP_009765340.1 | -
Enoyl-[acyl-carrier-protein] reductase (NADH) (n-C6:0) | H+ + Nicotinamide adenine dinucleotide - reduced + Trans-Hex-2-enoyl-[acyl-carrier protein] → Hexanoyl-ACP (n-C6:0ACP) + Nicotinamide adenine dinucleotide | cytosol | 2.3.1.- | WP_009765335.1 | -
3-oxoacyl-[acyl-carrier-protein] synthase (n-C8:0) | H+ + Hexanoyl-ACP (n-C6:0ACP) + Malonyl-[acyl-carrier protein] → 3-Oxooctanoyl-[acyl-carrier protein] + Acyl carrier protein + CO2 | cytosol | 2.3.1.86 | WP_009765333.1 | -
3-oxoacyl-[acyl-carrier-protein] reductase (n-C8:0) | 3-Oxooctanoyl-[acyl-carrier protein] + H+ + Nicotinamide adenine dinucleotide phosphate - reduced ⇌ (R)-3-Hydroxyoctanoyl-[acyl-carrier protein] + Nicotinamide adenine dinucleotide phosphate | cytosol | 2.3.1.86 | WP_009765337.1 | -
3-hydroxyacyl-[acyl-carrier-protein] dehydratase (n-C8:0) | (R)-3-Hydroxyoctanoyl-[acyl-carrier protein] → H2O + Trans-Oct-2-enoyl-[acyl-carrier protein] | cytosol | 4.2.1.59 | WP_009765331.1 or WP_009765340.1 | -
Enoyl-[acyl-carrier-protein] reductase (NADH) (n-C8:0) | H+ + Nicotinamide adenine dinucleotide - reduced + Trans-Oct-2-enoyl-[acyl-carrier protein] → Nicotinamide adenine dinucleotide + Octanoyl-ACP (n-C8:0ACP) | cytosol | 2.3.1.- | WP_009765335.1 | -
3-oxoacyl-[acyl-carrier-protein] synthase (n-C10:0) | H+ + Malonyl-[acyl-carrier protein] + Octanoyl-ACP (n-C8:0ACP) → 3-Oxodecanoyl-[acyl-carrier protein] + Acyl carrier protein + CO2 | cytosol | 2.3.1.86 | WP_009765333.1 | -
3-oxoacyl-[acyl-carrier-protein] reductase (n-C10:0) | 3-Oxodecanoyl-[acyl-carrier protein] + H+ + Nicotinamide adenine dinucleotide phosphate - reduced ⇌ (R)-3-Hydroxydecanoyl-[acyl-carrier protein] + Nicotinamide adenine dinucleotide phosphate | cytosol | 2.3.1.86 | WP_009765337.1 | -
3-hydroxyacyl-[acyl-carrier-protein] dehydratase (n-C10:0) | (R)-3-Hydroxydecanoyl-[acyl-carrier protein] → H2O + Trans-Dec-2-enoyl-[acyl-carrier protein] | cytosol | 4.2.1.59 | WP_009765331.1 or WP_009765340.1 | -
Enoyl-[acyl-carrier-protein] reductase (NADH) (n-C10:0) | H+ + Nicotinamide adenine dinucleotide - reduced + Trans-Dec-2-enoyl-[acyl-carrier protein] → Decanoyl-ACP (n-C10:0ACP) + Nicotinamide adenine dinucleotide | cytosol | 2.3.1.- | WP_009765335.1 | -
3-oxoacyl-[acyl-carrier-protein] synthase (n-C12:0) | Decanoyl-ACP (n-C10:0ACP) + H+ + Malonyl-[acyl-carrier protein] → 3-Oxododecanoyl-[acyl-carrier protein] + Acyl carrier protein + CO2 | cytosol | 2.3.1.86 | WP_009765333.1 | -
3-oxoacyl-[acyl-carrier-protein] reductase (n-C12:0) | 3-Oxododecanoyl-[acyl-carrier protein] + H+ + Nicotinamide adenine dinucleotide phosphate - reduced ⇌ (R)-3-Hydroxydodecanoyl-[acyl-carrier protein] + Nicotinamide adenine dinucleotide phosphate | cytosol | 2.3.1.86 | WP_009765337.1 | -
3-hydroxyacyl-[acyl-carrier-protein] dehydratase (n-C12:0) | (R)-3-Hydroxydodecanoyl-[acyl-carrier protein] → H2O + Trans-Dodec-2-enoyl-[acyl-carrier protein] | cytosol | 4.2.1.59 | WP_009765331.1 or WP_009765340.1 | -
Enoyl-[acyl-carrier-protein] reductase (NADH) (n-C12:0) | H+ + Nicotinamide adenine dinucleotide - reduced + Trans-Dodec-2-enoyl-[acyl-carrier protein] → Dodecanoyl-ACP (n-C12:0ACP) + Nicotinamide adenine dinucleotide | cytosol | 2.3.1.- | WP_009765335.1 | -
3-oxoacyl-[acyl-carrier-protein] synthase (n-C14:0) | Dodecanoyl-ACP (n-C12:0ACP) + H+ + Malonyl-[acyl-carrier protein] → 3-Oxotetradecanoyl-[acyl-carrier protein] + Acyl carrier protein + CO2 | cytosol | 2.3.1.86 | WP_009765333.1 | -
3-oxoacyl-[acyl-carrier-protein] reductase (n-C14:0) | 3-Oxotetradecanoyl-[acyl-carrier protein] + H+ + Nicotinamide adenine dinucleotide phosphate - reduced ⇌ (R)-3-Hydroxytetradecanoyl-[acyl-carrier protein] + Nicotinamide adenine dinucleotide phosphate | cytosol | 2.3.1.86 | WP_009765337.1 | -
3-hydroxyacyl-[acyl-carrier-protein] dehydratase (n-C14:0) | (R)-3-Hydroxytetradecanoyl-[acyl-carrier protein] → H2O + Trans-Tetradec-2-enoyl-[acyl-carrier protein] | cytosol | 4.2.1.59 | WP_009765331.1 or WP_009765340.1 | -
Enoyl-[acyl-carrier-protein] reductase (NADH) (n-C14:0) | H+ + Nicotinamide adenine dinucleotide - reduced + Trans-Tetradec-2-enoyl-[acyl-carrier protein] → Myristoyl-ACP (n-C14:0ACP) + Nicotinamide adenine dinucleotide | cytosol | 2.3.1.- | WP_009765335.1 | -
3-oxoacyl-[acyl-carrier-protein] synthase (n-C16:0) | H+ + Malonyl-[acyl-carrier protein] + Myristoyl-ACP (n-C14:0ACP) → 3-Oxohexadecanoyl-[acyl-carrier protein] + Acyl carrier protein + CO2 | cytosol | 2.3.1.86 | WP_009765333.1 | -
3-oxoacyl-[acyl-carrier-protein] reductase (n-C16:0) | 3-Oxohexadecanoyl-[acyl-carrier protein] + H+ + Nicotinamide adenine dinucleotide phosphate - reduced ⇌ R-3-hydroxypalmitoyl-[acyl-carrier protein] + Nicotinamide adenine dinucleotide phosphate | cytosol | 2.3.1.86 | WP_009765337.1 | -
3-hydroxyacyl-[acyl-carrier-protein] dehydratase (n-C16:0) | R-3-hydroxypalmitoyl-[acyl-carrier protein] → H2O + Trans-Hexadec-2-enoyl-[acyl-carrier protein] | cytosol | 4.2.1.59 | WP_009765331.1 or WP_009765340.1 | -
Enoyl-[acyl-carrier-protein] reductase (NADH) (n-C16:0) | H+ + Nicotinamide adenine dinucleotide - reduced + Trans-Hexadec-2-enoyl-[acyl-carrier protein] → Nicotinamide adenine dinucleotide + Palmitoyl-ACP (n-C16:0ACP) | cytosol | 1.3.1.9 | WP_009765335.1 | -
3-oxoacyl-[acyl-carrier-protein] synthase (n-C18:0) | H+ + Malonyl-[acyl-carrier protein] + Palmitoyl-ACP (n-C16:0ACP) → 3-Oxooctadecanoyl-[acyl-carrier protein] + Acyl carrier protein + CO2 | cytosol | 2.3.1.41 | WP_009765333.1 | -
3-oxoacyl-[acyl-carrier-protein] reductase (n-C18:0) | 3-Oxooctadecanoyl-[acyl-carrier protein] + H+ + Nicotinamide adenine dinucleotide phosphate - reduced ⇌ (R)-3-Hydroxyoctadecanoyl-[acyl-carrier protein] + Nicotinamide adenine dinucleotide phosphate | cytosol | 1.1.1.100 | WP_009765337.1 | -
3-hydroxyacyl-[acyl-carrier-protein] dehydratase (n-C18:0) | (R)-3-Hydroxyoctadecanoyl-[acyl-carrier protein] → H2O + Trans-octadec-2-enoyl-[acyl-carrier protein] | cytosol | 4.2.1.61 | WP_009765331.1 or WP_009765340.1 | -
Enoyl-[acyl-carrier-protein] reductase (NADH) (n-C18:0) | H+ + Nicotinamide adenine dinucleotide - reduced + Trans-octadec-2-enoyl-[acyl-carrier protein] → Nicotinamide adenine dinucleotide + Octadecanoyl-ACP (n-C18:0ACP) | cytosol | 1.3.1.9 | WP_009765335.1 | -
Acyl-[acyl-carrier-protein] synthetase (n-C14:0) | Acyl carrier protein + ATP + Tetradecanoate (n-C14:0) → AMP + Myristoyl-ACP (n-C14:0ACP) + Diphosphate | cytosol | 6.2.1.20 | WP_009765410.1 | -
Acyl-[acyl-carrier-protein] synthetase  (n-C14:1) | Acyl carrier protein + ATP + Tetradecenoate (n-C14:1) → AMP + Diphosphate + Cis-tetradec-7-enoyl-[acyl-carrier protein] (n-C14:1) | cytosol | 6.2.1.20 | WP_009765410.1 | -
3-oxoacyl-[acyl-carrier-protein] synthase (n-C16:1) | H+ + Malonyl-[acyl-carrier protein] + Cis-tetradec-7-enoyl-[acyl-carrier protein] (n-C14:1) → 3-oxo-cis-palm-9-eoyl-[acyl-carrier protein] + Acyl carrier protein + CO2 | cytosol | 2.3.1.41 | WP_009765333.1 | -
3-oxoacyl-[acyl-carrier-protein] reductase (n-C16:1) | 3-oxo-cis-palm-9-eoyl-[acyl-carrier protein] + H+ + Nicotinamide adenine dinucleotide phosphate - reduced → (R)-3-hydroxy-cis-palm-9-eoyl-[acyl-carrier protein] + Nicotinamide adenine dinucleotide phosphate | cytosol | 1.1.1.100 | WP_009765337.1 | -
3-hydroxyacyl-[acyl-carrier-protein] dehydratase (n-C16:1) | (R)-3-hydroxy-cis-palm-9-eoyl-[acyl-carrier protein] → H2O + Trans-3-cis-9-palmitoleoyl-[acyl-carrier protein] | cytosol | 4.2.1.61 | WP_009765331.1 or WP_009765340.1 | -
Enoyl-[acyl-carrier-protein] reductase (NADH) (n-C16:1) | H+ + Nicotinamide adenine dinucleotide - reduced + Trans-3-cis-9-palmitoleoyl-[acyl-carrier protein] → Cis-hexadec-9-enoyl-[acyl-carrier protein] (n-C16:1) + Nicotinamide adenine dinucleotide | cytosol | 1.3.1.9 | WP_009765335.1 | -
3-oxoacyl-[acyl-carrier-protein] synthase (n-C18:1) | H+ + Cis-hexadec-9-enoyl-[acyl-carrier protein] (n-C16:1) + Malonyl-[acyl-carrier protein] → 3-oxo-cis-vacc-11-enoyl-[acyl-carrier protein] + Acyl carrier protein + CO2 | cytosol | 2.3.1.179 | WP_009765333.1 | -
3-oxoacyl-[acyl-carrier-protein] reductase (n-C18:1) | 3-oxo-cis-vacc-11-enoyl-[acyl-carrier protein] + H+ + Nicotinamide adenine dinucleotide phosphate - reduced → (R)-3-hydroxy-cis-vacc-11-enoyl-[acyl-carrier protein] + Nicotinamide adenine dinucleotide phosphate | cytosol | 1.1.1.100 | WP_009765337.1 | -
3-hydroxyacyl-[acyl-carrier-protein] dehydratase (n-C18:1) | (R)-3-hydroxy-cis-vacc-11-enoyl-[acyl-carrier protein] → H2O + Trans-3-cis-11-vacceoyl-[acyl-carrier protein] | cytosol | 4.2.1.61 | WP_009765331.1 or WP_009765340.1 | -
Enoyl-[acyl-carrier-protein] reductase (NADH) (n-C18:1) | H+ + Nicotinamide adenine dinucleotide - reduced + Trans-3-cis-11-vacceoyl-[acyl-carrier protein] → Nicotinamide adenine dinucleotide + Cis-octadec-11-enoyl-[acyl-carrier protein] (n-C18:1) | cytosol | 1.3.1.9 | WP_009765335.1 | -
Acyl-[acyl-carrier-protein] synthetase  (n-C16:0) | Acyl carrier protein + ATP + Hexadecanoate (n-C16:0) → AMP + Palmitoyl-ACP (n-C16:0ACP) + Diphosphate | cytosol | 6.2.1.20 | WP_009765410.1 | -
Acyl-[acyl-carrier-protein] synthetase  (n-C16:1) | Acyl carrier protein + ATP + Hexadecenoate (n-C16:1) → AMP + Cis-hexadec-9-enoyl-[acyl-carrier protein] (n-C16:1) + Diphosphate | cytosol | - | WP_009765410.1 | -
Acyl-[acyl-carrier-protein] synthetase  (n-C18:1) | Acyl carrier protein + ATP + Octadecenoate (n-C18:1) → AMP + Cis-octadec-11-enoyl-[acyl-carrier protein] (n-C18:1) + Diphosphate | cytosol | - | WP_009765410.1 | -
Acyl-[acyl-carrier-protein] synthetase  (n-C18:0) | Acyl carrier protein + ATP + Octadecanoate (n-C18:0) → AMP + Octadecanoyl-ACP (n-C18:0ACP) + Diphosphate | cytosol | 6.2.1.20 | WP_009765410.1 | -
Acyl-[acyl-carrier-protein] synthetase  (n-C12:0) | Acyl carrier protein + ATP + Dodecanoate (n-C12:0) → AMP + Dodecanoyl-ACP (n-C12:0ACP) + Diphosphate | cytosol | 6.2.1. | WP_009765410.1 | -
Acyl-[acyl-carrier-protein] synthetase  (n-C10:0) | Acyl carrier protein + ATP + Decanoate (n-C10:0) → AMP + Decanoyl-ACP (n-C10:0ACP) + Diphosphate | cytosol | 6.2.1.20 | WP_009765410.1 | -
Fatty-acyl-ACP hydrolase | Decanoyl-ACP (n-C10:0ACP) + H2O → Acyl carrier protein + Decanoate (n-C10:0) + H+ | cytosol | 3.1.2.21 | - | -
Acyl-[acyl-carrier-protein] synthetase  (n-C8:0) | Acyl carrier protein + ATP + Octanoate (n-C8:0) → AMP + Octanoyl-ACP (n-C8:0ACP) + Diphosphate | cytosol | 6.2.1. | WP_009765410.1 | -
Fatty-acyl-ACP hydrolase | H2O + Octanoyl-ACP (n-C8:0ACP) → Acyl carrier protein + H+ + Octanoate (n-C8:0) | cytosol | 3.1.2.21 | - | -
Trans-2-decenoyl-ACP isomerase | Trans-Dec-2-enoyl-[acyl-carrier protein] ⇌ Cis-dec-3-enoyl-[acyl-carrier protein] (n-C10:1) | cytosol | - | WP_009765331.1 | -
3-oxoacyl-[acyl-carrier-protein] synthase (n-C12:1) | Cis-dec-3-enoyl-[acyl-carrier protein] (n-C10:1) + H+ + Malonyl-[acyl-carrier protein] → 3-oxo-cis-dodec-5-enoyl-[acyl-carrier protein] + Acyl carrier protein + CO2 | cytosol | 2.3.1.41 | WP_009765333.1 | -
3-oxoacyl-[acyl-carrier-protein] reductase (n-C12:1) | 3-oxo-cis-dodec-5-enoyl-[acyl-carrier protein] + H+ + Nicotinamide adenine dinucleotide phosphate - reduced → (R)-3-hydroxy-cis-dodec-5-enoyl-[acyl-carrier protein] + Nicotinamide adenine dinucleotide phosphate | cytosol | 1.1.1.100 | WP_009765337.1 | -
3-hydroxyacyl-[acyl-carrier-protein] dehydratase (n-C12:1) | (R)-3-hydroxy-cis-dodec-5-enoyl-[acyl-carrier protein] → H2O + Trans-3-cis-5-dodecenoyl-[acyl-carrier protein] | cytosol | 4.2.1.61 | WP_009765331.1 or WP_009765340.1 | -
Enoyl-[acyl-carrier-protein] reductase (NADH) (n-C12:1) | H+ + Nicotinamide adenine dinucleotide - reduced + Trans-3-cis-5-dodecenoyl-[acyl-carrier protein] → Cis-dodec-5-enoyl-[acyl-carrier protein] (n-C12:1) + Nicotinamide adenine dinucleotide | cytosol | 1.3.1.9 | WP_009765335.1 | -
3-oxoacyl-[acyl-carrier-protein] synthase (n-C14:1) | Cis-dodec-5-enoyl-[acyl-carrier protein] (n-C12:1) + H+ + Malonyl-[acyl-carrier protein] → 3-oxo-cis-myristol-7-eoyl-[acyl-carrier protein] + Acyl carrier protein + CO2 | cytosol | 2.3.1.41 | WP_009765333.1 | -
3-oxoacyl-[acyl-carrier-protein] reductase (n-C14:1) | 3-oxo-cis-myristol-7-eoyl-[acyl-carrier protein] + H+ + Nicotinamide adenine dinucleotide phosphate - reduced → (R)-3-hydroxy-cis-myristol-7-eoyl-[acyl-carrier protein] + Nicotinamide adenine dinucleotide phosphate | cytosol | 1.1.1.100 | WP_009765337.1 | -
3-hydroxyacyl-[acyl-carrier-protein] dehydratase (n-C14:1) | (R)-3-hydroxy-cis-myristol-7-eoyl-[acyl-carrier protein] → H2O + Trans-3-cis-7-myristoleoyl-[acyl-carrier protein] | cytosol | 4.2.1.61 | WP_009765331.1 or WP_009765340.1 | -
Enoyl-[acyl-carrier-protein] reductase (NADH) (n-C14:1) | H+ + Nicotinamide adenine dinucleotide - reduced + Trans-3-cis-7-myristoleoyl-[acyl-carrier protein] → Nicotinamide adenine dinucleotide + Cis-tetradec-7-enoyl-[acyl-carrier protein] (n-C14:1) | cytosol | 1.3.1.9 | WP_009765335.1 | -
D-alanine-D-alanine ligase (reversible) | 2 D-Alanine + ATP ⇌ ADP + D-Alanyl-D-alanine + H+ + Phosphate | cytosol | 6.3.2.4 | WP_009496105.1 | -
UDP-N-acetylmuramoyl-L-alanyl-D-glutamyl-meso-2,6-diaminopimeloyl-D-alanyl-D-alanine synthetase | D-Alanyl-D-alanine + ATP + UDP-N-acetylmuramoyl-L-alanyl-D-gamma-glutamyl-meso-2,6-diaminopimelate → ADP + H+ + Phosphate + UDP-N-acetylmuramoyl-L-alanyl-D-glutamyl-meso-2,6-diaminopimeloyl-D-alanyl-D-alanine | cytosol | 6.3.2.10 | WP_009495627.1 | -
Phospho-N-acetylmuramoyl-pentapeptide-transferase (meso-2,6-diaminopimelate) | Undecaprenyl phosphate + UDP-N-acetylmuramoyl-L-alanyl-D-glutamyl-meso-2,6-diaminopimeloyl-D-alanyl-D-alanine → Undecaprenyl-diphospho-N-acetylmuramoyl-L-alanyl-D-glutamyl-meso-2,6-diaminopimeloyl-D-alanyl-D-alanine + UMP | cytosol | 2.7.8.13 | WP_038528101.1 | -
UDP-N-acetylglucosamine-N-acetylmuramyl-(pentapeptide)pyrophosphoryl-undecaprenol N-acetylglucosamine transferase | UDP-N-acetyl-D-glucosamine + Undecaprenyl-diphospho-N-acetylmuramoyl-L-alanyl-D-glutamyl-meso-2,6-diaminopimeloyl-D-alanyl-D-alanine → H+ + Undecaprenyl-diphospho-N-acetylmuramoyl-(N-acetylglucosamine)-L-ala-D-glu-meso-2,6-diaminopimeloyl-D-ala-D-ala + UDP | cytosol | 2.4.1.227 | WP_009495826.1 | -
PBP substrate translocator | Undecaprenyl-diphospho-N-acetylmuramoyl-(N-acetylglucosamine)-L-ala-D-glu-meso-2,6-diaminopimeloyl-D-ala-D-ala [cytosol] ⇌ Undecaprenyl-diphospho-N-acetylmuramoyl-(N-acetylglucosamine)-L-ala-D-glu-meso-2,6-diaminopimeloyl-D-ala-D-ala [extracellular space] | several | - | - | -
Murein polymerizing transglycosylase 2 (three linked units) | Two linked disacharide pentapeptide murein units (uncrosslinked, middle of chain) + Undecaprenyl-diphospho-N-acetylmuramoyl-(N-acetylglucosamine)-L-ala-D-glu-meso-2,6-diaminopimeloyl-D-ala-D-ala → H+ + Three linked disacharide pentapeptide murein units (uncrosslinked, middle of chain) + Undecaprenyl diphosphate | extracellular space | - | WP_038528970.1 | -
Murein crosslinking transpeptidase 1A:(A2pm->D-ala) (periplasm) | Three linked disacharide pentapeptide murein units (uncrosslinked, middle of chain) → 2 D-Alanine + Three disacharide linked murein units (pentapeptide crosslinked tetrapeptide (A2pm->D-ala) tetrapeptide corsslinked tetrapeptide (A2pm->D-ala)) (middle of chain) | extracellular space | - | WP_038528970.1 | -
Undecaprenyl-diphosphatase (periplasm) | H2O + Undecaprenyl diphosphate → H+ + Phosphate + Undecaprenyl phosphate | extracellular space | - | WP_009495367.1 | -
Murein polymerizing transglycosylase | 2 Undecaprenyl-diphospho-N-acetylmuramoyl-(N-acetylglucosamine)-L-ala-D-glu-meso-2,6-diaminopimeloyl-D-ala-D-ala → 2 H+ + Two linked disacharide pentapeptide murein units (uncrosslinked, middle of chain) + 2 Undecaprenyl diphosphate | extracellular space | - | WP_038528970.1 | -
Murein crosslinking transpeptidase 1A:(A2pm->D-ala) (periplasm) | Two linked disacharide pentapeptide murein units (uncrosslinked, middle of chain) → D-Alanine + Two disacharide linked murein units, pentapeptide crosslinked tetrapeptide (A2pm->D-ala) (middle of chain) | extracellular space | - | WP_038528970.1 | -
Murein crosslinking transpeptidase 1B:(A2pm->A2pm) (periplasm) | Two linked disacharide pentapeptide murein units (uncrosslinked, middle of chain) → D-Alanyl-D-alanine + Two disacharide linked murein units, pentapeptide corsslinked tripeptide (A2pm->A2pm) (middle of chain) | extracellular space | - | WP_038528970.1 | -
Fatty-acid-CoA thioesterase (octadecanoate) | H2O + Stearoyl-CoA (n-C18:0CoA) → Coenzyme A + H+ + Octadecanoate (n-C18:0) | cytosol | 3.1.2.2 | - | -
Fatty-acid-CoA ligase (tetradecenoate transport via vectoral Co-A coupling) | ATP [cytosol] + Coenzyme A [cytosol] + H+ [periplasm] + Tetradecenoate (n-C14:1) [periplasm] → AMP [cytosol] + H+ [cytosol] + Diphosphate [cytosol] + Tetradecenoyl-CoA (n-C14:1CoA) [cytosol] | several | - | - | -
Fatty-acid-CoA thioesterase (tetradecenoate) | H2O + Tetradecenoyl-CoA (n-C14:1CoA) → Coenzyme A + H+ + Tetradecenoate (n-C14:1) | cytosol | - | - | -
Fatty-acid-CoA ligase (hexadecenoate transport via vectoral Co-A coupling) | ATP [cytosol] + Coenzyme A [cytosol] + H+ [periplasm] + Hexadecenoate (n-C16:1) [periplasm] → AMP [cytosol] + H+ [cytosol] + Hexadecenoyl-CoA (n-C16:1CoA) [cytosol] + Diphosphate [cytosol] | several | - | - | -
Fatty-acid-CoA thioesterase (hexadecenoate) | H2O + Hexadecenoyl-CoA (n-C16:1CoA) → Coenzyme A + H+ + Hexadecenoate (n-C16:1) | cytosol | - | - | -
Fatty-acid-CoA ligase (octadecenoate transport via vectoral Co-A coupling) | ATP [cytosol] + Coenzyme A [cytosol] + H+ [periplasm] + Octadecenoate (n-C18:1) [periplasm] → AMP [cytosol] + H+ [cytosol] + Octadecenoyl-CoA (n-C18:1CoA) [cytosol] + Diphosphate [cytosol] | several | - | - | -
Glucosamine-1-phosphate N-acetyltransferase | Acetyl-CoA + D-Glucosamine 1-phosphate → N-Acetyl-D-glucosamine 1-phosphate + Coenzyme A + H+ | cytosol | 2.3.1.157 | WP_009495702.1 | -
UDP-N-acetylglucosamine diphosphorylase | N-Acetyl-D-glucosamine 1-phosphate + H+ + UTP → Diphosphate + UDP-N-acetyl-D-glucosamine | cytosol | 2.7.7.23 | WP_009495702.1 | -
UDP-N-acetylglucosamine 1-carboxyvinyltransferase | Phosphoenolpyruvate + UDP-N-acetyl-D-glucosamine → Phosphate + UDP-N-acetyl-3-O-(1-carboxyvinyl)-D-glucosamine | cytosol | 2.5.1.7 | WP_038528001.1 | -
UDP-N-acetylenolpyruvoylglucosamine reductase | H+ + Nicotinamide adenine dinucleotide phosphate - reduced + UDP-N-acetyl-3-O-(1-carboxyvinyl)-D-glucosamine → Nicotinamide adenine dinucleotide phosphate + UDP-N-acetylmuramate | cytosol | 1.3.1.98 | WP_009495426.1 | -
UDP-N-acetylmuramoyl-L-alanine synthetase | L-Alanine + ATP + UDP-N-acetylmuramate → ADP + H+ + Phosphate + UDP-N-acetylmuramoyl-L-alanine | cytosol | 6.3.2.8 | WP_009765404.1 | -
UDP-N-acetylmuramoyl-L-alanyl-D-glutamate synthetase | ATP + D-Glutamate + UDP-N-acetylmuramoyl-L-alanine → ADP + H+ + Phosphate + UDP-N-acetylmuramoyl-L-alanyl-D-glutamate | cytosol | 6.3.2.9 | WP_009495824.1 | -
UDP-N-acetylmuramoyl-L-alanyl-D-glutamyl-meso-2,6-diaminopimelate synthetase | Meso-2,6-Diaminoheptanedioate + ATP + UDP-N-acetylmuramoyl-L-alanyl-D-glutamate → ADP + H+ + Phosphate + UDP-N-acetylmuramoyl-L-alanyl-D-gamma-glutamyl-meso-2,6-diaminopimelate | cytosol | 6.3.2.13 | WP_009496355.1 or WP_009765091.1 | -
UTP-glucose-1-phosphate uridylyltransferase (irreversible) | D-Glucose 1-phosphate + H+ + UTP → Diphosphate + UDPglucose | cytosol | 2.7.7.9 | WP_009495460.1 | -
Glutamate racemase | D-Glutamate ⇌ L-Glutamate | cytosol | 5.1.1.3 | WP_009765476.1 | -
Myo-inositol 1-phosphatase | H2O + 1D-myo-Inositol 1-phosphate → Myo-Inositol + Phosphate | cytosol | 3.1.3.25 | WP_009765420.1 | -
Phosphoglucosamine mutase | D-Glucosamine 1-phosphate ⇌ D-Glucosamine 6-phosphate | cytosol | 5.4.2.10 | WP_038528059.1 | -
Undecaprenyl-diphosphatase | H2O + Undecaprenyl diphosphate → H+ + Phosphate + Undecaprenyl phosphate | cytosol | - | WP_009495367.1 | -

Genes: WP_009765331.1, WP_009765340.1, WP_009765337.1, WP_009765333.1, WP_009765410.1, WP_009496105.1, WP_009765335.1, WP_009495702.1, WP_009495460.1, WP_009765476.1, WP_038528970.1, WP_009765420.1, WP_038528101.1, WP_038528059.1, WP_009496355.1, WP_009765091.1, WP_038528001.1, WP_009495826.1, WP_009495824.1, WP_009765404.1, WP_009495426.1, WP_009495367.1, WP_009495627.1

Subsystem: Cell Envelope Biosynthesis